# RNA biosynthesis > transcriptional regulation > bZIP  transcription factor superfamily > transcription factor (bZIP)

Organism: Brassica oleracea
Source: MapMan bin assignment (PLAZA 5.0)

Genes assigned to this bin (114):
BolC1t00145H BolC1t00228H BolC1t00299H BolC1t00373H BolC1t00408H BolC1t00463H BolC1t03000H BolC1t03533H BolC1t04451H BolC1t05352H BolC2t06452H BolC2t06723H BolC2t08621H BolC2t09285H BolC2t11291H BolC2t11663H BolC2t11834H BolC2t12060H BolC2t12159H BolC2t12498H BolC3t12943H BolC3t13350H BolC3t13363H BolC3t14678H BolC3t14957H
BolC3t15089H BolC3t15188H BolC3t15394H BolC3t17318H BolC3t18026H BolC3t18160H BolC3t18244H BolC3t19171H BolC3t19994H BolC3t20245H BolC3t20356H BolC3t20815H BolC3t20852H BolC4t21824H BolC4t21861H BolC4t21881H BolC4t21886H BolC4t21990H BolC4t22834H BolC4t22890H BolC4t22914H BolC4t23426H BolC4t24006H BolC4t25216H BolC4t25237H
BolC4t25369H BolC4t25678H BolC4t26641H BolC4t27600H BolC4t27921H BolC4t28006H BolC4t28344H BolC4t28375H BolC4t28381H BolC5t29007H BolC5t29209H BolC5t29887H BolC5t31879H BolC5t32391H BolC5t33304H BolC6t35280H BolC6t35573H BolC6t37411H BolC6t37549H BolC6t37671H BolC6t37997H BolC6t38388H BolC6t39972H BolC7t40872H BolC7t40942H
BolC7t43199H BolC7t43965H BolC7t44383H BolC7t44521H BolC7t44550H BolC7t44826H BolC7t44980H BolC7t46452H BolC7t46495H BolC7t46566H BolC7t46765H BolC8t47030H BolC8t47066H BolC8t47756H BolC8t47764H BolC8t47771H BolC8t50093H BolC8t50340H BolC8t50587H BolC8t50826H BolC8t50961H BolC8t51305H BolC8t51735H BolC8t52183H BolC8t52625H
BolC9t53014H BolC9t53146H BolC9t53444H BolC9t53706H BolC9t54206H BolC9t54251H BolC9t54270H BolC9t55180H BolC9t55235H BolC9t56039H BolC9t58621H BolC9t58965H BolC9t59672H BolC9t59949H

Identifier: 15.5.4.1
Parent bin: RNA biosynthesis > transcriptional regulation > bZIP  transcription factor superfamily
